Molybdopterin biosynthesis in Sinorhizobium fredii NGR234

Class: Cofactor biosynthesis. Proteins placed by automatic annotation (unreviewed entries).

Member: molybdopterin synthase (EC 2.8.1.12). Genes: NGR_c09170 (C3M9E1)
  2 [molybdopterin-synthase sulfur-carrier protein]-C-terminal-Gly-aminoethanethioate + cyclic pyranopterin phosphate + H2O = molybdopterin + 2 [molybdopterin-synthase sulfur-carrier protein]-C-terminal Gly-Gly + 2 H(+) [RHEA:26333]
Member: molybdopterin molybdotransferase (EC 2.10.1.1). Genes: moeA (NGR_c14570, C3MCF0)
  adenylyl-molybdopterin + molybdate = Mo-molybdopterin + AMP + H(+) [RHEA:35047]
Member: GTP 3',8-cyclase (EC 4.1.99.22). Genes: moaA (NGR_c17110, C3MDF6)
  GTP + AH2 + S-adenosyl-L-methionine = (8S)-3',8-cyclo-7,8-dihydroguanosine 5'-triphosphate + 5'-deoxyadenosine + L-methionine + A + H(+) [RHEA:49576]
Other members. Genes: NGR_c04550 (C3MHC3)
